Protein lipoylation via endogenous pathway in Sulfurovum riftiae

Class: Protein modification. Proteins placed by automatic annotation (unreviewed entries).

Sub-pathway: protein N(6)-(lipoyl)lysine from octanoyl-[acyl-carrier-protein]
Step 2 of 2: lipoyl synthase (EC 2.8.1.8). Genes: lipA (AS592_07315, A0A151CGC9)
  [[Fe-S] cluster scaffold protein carrying a second [4Fe-4S](2+) cluster] + N(6)-octanoyl-L-lysyl-[protein] + 2 oxidized [2Fe-2S]-[ferredoxin] + 2 S-adenosyl-L-methionine + 4 H(+) = [[Fe-S] cluster scaffold protein] + N(6)-[(R)-dihydrolipoyl]-L-lysyl-[protein] + 4 Fe(3+) + 2 hydrogen sulfide + 2 5'-deoxyadenosine + 2 L-methionine + 2 reduced [2Fe-2S]-[ferredoxin] [RHEA:16585]
